Organism: Magnolia biondii
Source: MapMan bin assignment (PLAZA 5.0)

Genes assigned to this bin (2):
- MBI02_g00378_MAGBIO
- MBI02_g09975_MAGBIO

MapMan bin: Nutrient uptake > sulfur assimilation > sulfate assimilation > (phospho)adenosine phosphosulfate reductase (APR)
Identifier: 25.2.1.3
Parent bin: Nutrient uptake > sulfur assimilation > sulfate assimilation
